MapMan bin: RNA biosynthesis > RNA polymerase II-dependent transcription > transcription co-activation > TFIId complex > TATA-box-binding component
Species: Oryza sativa Japonica Group
Database: MapMan bin assignment (MapMan store resource 541)
Identifier: 15.3.4.2.1
Parent bin: RNA biosynthesis > RNA polymerase II-dependent transcription > transcription co-activation > TFIId complex

Genes assigned to this bin (3):
- LOC4348699 (TATA-binding protein 2-like)
- LOC4333619 (TATA-binding protein 2-like)
- LOC4352633 (TATA-binding protein 2-like)
